# Enzyme classification > EC_4 lyases

Organism: Hordeum vulgare
Source: MapMan bin assignment (PLAZA 5.0)

Enzyme classification > EC_4 lyases > EC_4.1 carbon-carbon lyase (2):
- Horvu_MOREX_2H01G058400
- Horvu_MOREX_7H01G057500

Enzyme classification > EC_4 lyases > EC_4.2 carbon-oxygen lyase (21):
- Horvu_MOREX_1H01G088700
- Horvu_MOREX_1H01G252200
- Horvu_MOREX_1H01G444500
- Horvu_MOREX_2H01G029200
- Horvu_MOREX_2H01G048400
- Horvu_MOREX_2H01G048700
- Horvu_MOREX_2H01G048800
- Horvu_MOREX_2H01G083300
- Horvu_MOREX_2H01G223500
- Horvu_MOREX_2H01G523200
- Horvu_MOREX_3H01G354000
- Horvu_MOREX_3H01G537000
- Horvu_MOREX_5H01G013900
- Horvu_MOREX_5H01G014000
- Horvu_MOREX_5H01G016800
- Horvu_MOREX_5H01G127400
- Horvu_MOREX_7H01G077400
- Horvu_MOREX_Un01G021900
- Horvu_MOREX_Un01G022000
- Horvu_MOREX_Un01G022200
- Horvu_MOREX_Un01G064800

Enzyme classification > EC_4 lyases > EC_4.3 carbon-nitrogen lyase (23):
Horvu_MOREX_5H01G233900, Horvu_MOREX_3H01G671000, Horvu_MOREX_1H01G333200, Horvu_MOREX_5H01G048700, Horvu_MOREX_6H01G174700, Horvu_MOREX_7H01G151900, Horvu_MOREX_4H01G008800, Horvu_MOREX_3H01G450400, Horvu_MOREX_5H01G335600, Horvu_MOREX_5H01G553800, Horvu_MOREX_2H01G081300, Horvu_MOREX_5H01G458500, Horvu_MOREX_4H01G338600, Horvu_MOREX_2H01G084900, Horvu_MOREX_5H01G335300, Horvu_MOREX_5H01G538000, Horvu_MOREX_2H01G211000, Horvu_MOREX_5H01G566400, Horvu_MOREX_3H01G388500, Horvu_MOREX_2H01G383700, Horvu_MOREX_7H01G151700, Horvu_MOREX_3H01G670900, Horvu_MOREX_4H01G109600

Enzyme classification > EC_4 lyases > EC_4.4 carbon-sulfur lyase (2):
- Horvu_MOREX_7H01G067700
- Horvu_MOREX_2H01G072900

Identifier: 50.4
Parent bin: Enzyme classification
Child terms with annotated genes: Enzyme classification > EC_4 lyases > EC_4.1 carbon-carbon lyase (2); Enzyme classification > EC_4 lyases > EC_4.2 carbon-oxygen lyase (21); Enzyme classification > EC_4 lyases > EC_4.3 carbon-nitrogen lyase (23); Enzyme classification > EC_4 lyases > EC_4.4 carbon-sulfur lyase (2)
